One subsystem of 2763661.3 (emmamglass/ProbioticsAndWomensHealth), a genome-scale metabolic model of Bianquea renquensis: 6 reactions and 21 genes.
The model file names no subsystems; reactions are grouped by the subsystem or pathway that their identifiers have in BiGG, VMH, KEGG or MetaCyc, so a group may be only a fragment of its pathway.
Identifiers like cbe:Cbei_1781 are KEGG genes, often of other species, which seem to stand in for this genome's matching genes.

- Selenocystathionine + H2O <=> Selenohomocysteine + NH3 + Pyruvate in the cytosol. Selenocystathionine L-homocysteine-lyase (deaminating) (EC 4.4.1.8), encoded by cbe:Cbei_1781 or tta:Theth_1508 or cpro:CPRO_10190.
- 5-Methyltetrahydropteroyltri-L-glutamate + Selenohomocysteine <=> Tetrahydropteroyltri-L-glutamate + Selenomethionine in the cytosol. 5-methyltetrahydropteroyltri-L-glutamate:L-selenohomocysteine Se-methyltransferase (EC 2.1.1.13, 2.1.1.14), encoded by rus:RBI_I01351 or ate:Athe_2582 or rgn:RGna_04075 or daa:AKL17_2636 or rob:CK5_13380 or dea:FPZ08_05275.
- Selenomethionine + H2O <=> Methaneselenol + NH3 + 2-Oxobutyrate in the cytosol. Selenomethionine methanethiol-lyase (deaminating) (EC 4.4.1.1, 4.4.1.11), encoded by cdrk:B9W14_04850.
- Methylselenic acid + 2 NADPH + 3 H+ <=> Methaneselenol + 2 H2O + 2 NADP in the cytosol. methaneselenol:NADP+ oxidoreductase (EC 1.8.1.9), encoded by xhy:FZ025_04510 or goq:ACH46_10195 or cso:CLS_36880.
- Selenite + 3 NADPH + 4 H+ <=> Selenide + 3 H2O + 3 NADP in the cytosol. Hydrogen selenide:NADP+ oxidoreductase (EC 1.8.1.-, 1.8.1.9), encoded by xhy:FZ025_04510 or goq:ACH46_10195 or cso:CLS_36880.
- Selenate + ATP <=> PPi + Adenylylselenate in the cytosol. ATP:selenate adenylyltransferase (EC 2.7.7.4), encoded by bob:GN304_01215 or pmob:HG718_01310 or ruj:E5Z56_09535 or rpc:RPC_4017 or gak:X907_0578 or azc:AZC_0928 or rpx:Rpdx1_0803 or nio:NITINOP_1277.

Genes: cbe:Cbei_1781, tta:Theth_1508, cpro:CPRO_10190, xhy:FZ025_04510, goq:ACH46_10195, cso:CLS_36880, rus:RBI_I01351, ate:Athe_2582, rgn:RGna_04075, daa:AKL17_2636, rob:CK5_13380, dea:FPZ08_05275, bob:GN304_01215, pmob:HG718_01310, ruj:E5Z56_09535, rpc:RPC_4017, gak:X907_0578, azc:AZC_0928, rpx:Rpdx1_0803, nio:NITINOP_1277, cdrk:B9W14_04850

Subsystem: Selenocompound metabolism